Organism: Slackia piriformis YIT 12062. Proteins placed by automatic annotation (unreviewed entries).

Sub-pathway: AMP from IMP
Step 1 of 2: adenylosuccinate synthase (EC 6.3.4.4). Genes: purA (HMPREF9451_01658, K0YI89)
  IMP + L-aspartate + GTP = N(6)-(1,2-dicarboxyethyl)-AMP + GDP + phosphate + 2 H(+) [RHEA:15753]
Step 2 of 2: adenylosuccinate lyase (EC 4.3.2.2). Genes: HMPREF9451_01688 (K0Z6Y0)
  N(6)-(1,2-dicarboxyethyl)-AMP = fumarate + AMP [RHEA:16853]
  (2S)-2-[5-amino-1-(5-phospho-beta-D-ribosyl)imidazole-4-carboxamido]succinate = 5-amino-1-(5-phospho-beta-D-ribosyl)imidazole-4-carboxamide + fumarate [RHEA:23920]

Pathway: AMP biosynthesis via de novo pathway (purine metabolism) in Slackia piriformis YIT 12062.
